Organism: Davidia involucrata
Source: MapMan bin assignment (PLAZA 5.0)

Genes assigned to this bin (1):
- Dinv42201

MapMan bin: DNA damage response > DNA repair polymerase activities > DNA polymerase (REV1)
Identifier: 14.2.5
Parent bin: DNA damage response > DNA repair polymerase activities
